Pathway: Folate transport and metabolism - Alkaliphilus metalliredigens
KEGG pathway amt04981
Organism: Alkaliphilus metalliredigens (Prokaryotes > Bacteria > Clostridia > Alkaliphilus)
The steps and any description are KEGG's general ones. This genome's genes are matched to them by orthology.
Class: Organismal Systems > Digestive system

## Genes
- Amet_4132: 5-formyltetrahydrofolate cyclo-ligase [K01934; EC 6.3.3.2]
- Amet_2365: Glycine hydroxymethyltransferase [K00600; EC 2.1.2.1]
- Amet_3116: Glycine hydroxymethyltransferase [K00600; EC 2.1.2.1]
- Amet_3373: homocysteine S-methyltransferase [K00548; EC 2.1.1.13]
